L-valine degradation in Naumannella cuiyingiana

Class: Amino-acid degradation. Proteins placed by automatic annotation (unreviewed entries).

Member: 3-hydroxyisobutyrate dehydrogenase (EC 1.1.1.31). Genes: GGQ54_001190 (A0A7Z0D804), GGQ54_002695 (A0A7Z0DB89)
  3-hydroxy-2-methylpropanoate + NAD(+) = 2-methyl-3-oxopropanoate + NADH + H(+) [RHEA:17681]
